# Pyrimidine metabolism - Weissella hellenica
KEGG pathway whe00240
Organism: Weissella hellenica (Prokaryotes > Bacteria > Bacilli > Weissella)
Derived from the reference map by orthology, which does not show that the pathway is active here.
Class: Metabolism > Nucleotide metabolism

## De novo pyrimidine biosynthesis, glutamine (+ PRPP) => UMP (module M00051, partly present)
Step 1: L-Glutamine => Carbamoyl phosphate. 2 ATP + L-Glutamine + HCO3- + H2O <=> 2 ADP + Orthophosphate + L-Glutamate + Carbamoyl phosphate (R00575, EC 6.3.5.5). Catalysed by carbamoyl-phosphate synthase large subunit: EFA59_02875, EFA59_07700; carbamoyl-phosphate synthase small subunit: EFA59_02870, EFA59_07705.
Step 2: Carbamoyl phosphate => N-Carbamoyl-L-aspartate. Carbamoyl phosphate + L-Aspartate <=> Orthophosphate + N-Carbamoyl-L-aspartate (R01397, EC 2.1.3.2). Catalysed by aspartate carbamoyltransferase catalytic subunit: EFA59_07715.
Step 3: N-Carbamoyl-L-aspartate <=> (S)-Dihydroorotate. (S)-Dihydroorotate + H2O <=> N-Carbamoyl-L-aspartate (R01993, EC 3.5.2.3). Catalysed by dihydroorotase: EFA59_07710.
Step 4: (S)-Dihydroorotate <=> Orotate. (S)-Dihydroorotate + NAD+ <=> Orotate + H+ + NADH (R01869, EC 1.3.1.14). Catalysed by dihydroorotate dehydrogenase (NAD+) catalytic subunit: EFA59_07695.
Step 5: Orotate + 5-Phospho-alpha-D-ribose 1-diphosphate <=> Orotidine 5'-phosphate. Orotidine 5'-phosphate + Diphosphate <=> Orotate + 5-Phospho-alpha-D-ribose 1-diphosphate (R01870, EC 2.4.2.10). Catalysed by orotate phosphoribosyltransferase: EFA59_07685.
Step 6: Orotidine 5'-phosphate => UMP. Orotidine 5'-phosphate <=> UMP + CO2 (R00965, EC 4.1.1.23). Catalysed by orotidine-5'-phosphate decarboxylase: EFA59_07690.

## Pyrimidine deoxyribonucleotide biosynthesis, UDP => dTTP (module M00938, partly present)
Step 1: UDP => dUDP. dUDP + Thioredoxin disulfide + H2O <=> Thioredoxin + UDP (R02018, EC 1.17.4.1). Catalysed by ribonucleoside-diphosphate reductase alpha chain: nrdE (EFA59_06535); ribonucleoside-diphosphate reductase beta chain: nrdF (EFA59_06530).
Step 2: dUDP <=> dUTP. Reaction R02331. No gene is listed for this step.
Step 3: dUTP => dUMP. dUTP + H2O <=> dUMP + Diphosphate (R02100, EC 3.6.1.23). Catalysed by dUTP diphosphatase: EFA59_07245.
Step 4: dUMP => dTMP. dUMP + 5,10-Methylenetetrahydrofolate <=> Dihydrofolate + dTMP (R02101, EC 2.1.1.45). Catalysed by thymidylate synthase: EFA59_00175.
Step 5: dTMP => dTDP. ATP + dTMP <=> ADP + dTDP (R02094, EC 2.7.4.9). Catalysed by dTMP kinase: EFA59_07980.
Step 6: dTDP <=> dTTP. Reaction R02093. No gene is listed for this step.

## Pyrimidine ribonucleotide biosynthesis, UMP => UDP/UTP,CDP/CTP (module M00052, partly present)
Step 1: UMP <=> UDP. ATP + UMP <=> ADP + UDP (R00158, EC 2.7.4.22). Catalysed by uridylate kinase: EFA59_03835.
Step 2: UDP <=> UTP. Reaction R00156. No gene is listed for this step.
Step 3: UTP => CTP. ATP + UTP + Ammonia <=> ADP + Orthophosphate + CTP (R00571, EC 6.3.4.2). Catalysed by CTP synthase: EFA59_01350. Alternatively: ATP + UTP + L-Glutamine + H2O <=> ADP + Orthophosphate + CTP + L-Glutamate (R00573, EC 6.3.4.2). Catalysed by CTP synthase: EFA59_01350.
Step 4: CTP <=> CDP. Reaction R00570. No gene is listed for this step.

## Further reactions
Uracil => UMP. UMP + Diphosphate <=> Uracil + 5-Phospho-alpha-D-ribose 1-diphosphate (R00966, EC 2.4.2.9). Catalysed by uracil phosphoribosyltransferase: EFA59_08185; pyrimidine operon attenuation protein / uracil phosphoribosyltransferase: pyrR (EFA59_02865).
UMP => Uridine. UMP + H2O <=> Uridine + Orthophosphate (R00963, EC 3.1.3.5). Catalysed by 5'-nucleotidase: EFA59_01085.
Uridine => UMP. ATP + Uridine <=> ADP + UMP (R00964, EC 2.7.1.48). Catalysed by uridine kinase: EFA59_04790.
Uridine => UMP. UTP + Uridine <=> UDP + UMP (R00967). Catalysed by uridine kinase: EFA59_04790.
Uridine => UMP. GTP + Uridine <=> GDP + UMP (R00968, EC 2.7.1.48). Catalysed by uridine kinase: EFA59_04790.
Uridine => UMP. ITP + Uridine <=> IDP + UMP (R00970). Catalysed by uridine kinase: EFA59_04790.
Uridine => UMP. dGTP + Uridine <=> dGDP + UMP (R01880). Catalysed by uridine kinase: EFA59_04790.
Uridine => UMP. dTTP + Uridine <=> dTDP + UMP (R02097). Catalysed by uridine kinase: EFA59_04790.
Uridine => UMP. dCTP + Uridine <=> dCDP + UMP (R02327). Catalysed by uridine kinase: EFA59_04790.
Uridine => UMP. dUTP + Uridine <=> dUDP + UMP (R02332). Catalysed by uridine kinase: EFA59_04790.
dUMP => dUDP. ATP + dUMP <=> ADP + dUDP (R02098, EC 2.7.4.9). Catalysed by dTMP kinase: EFA59_07980.
dUMP => Deoxyuridine. dUMP + H2O <=> Deoxyuridine + Orthophosphate (R02102, EC 3.1.3.5). Catalysed by 5'-nucleotidase: EFA59_01085.
Deoxyuridine => dUMP. ATP + Deoxyuridine <=> ADP + dUMP (R02099, EC 2.7.1.21). Catalysed by thymidine kinase: EFA59_08210.
dTMP => Thymidine. dTMP + H2O <=> Thymidine + Orthophosphate (R01569, EC 3.1.3.5). Catalysed by 5'-nucleotidase: EFA59_01085.
Thymidine => dTMP. ATP + Thymidine <=> ADP + dTMP (R01567, EC 2.7.1.21). Catalysed by thymidine kinase: EFA59_08210.
Cytosine => Uracil. Cytosine + H2O <=> Uracil + Ammonia (R00974, EC 3.5.4.1). Catalysed by cytosine/creatinine deaminase: EFA59_02070.
Cytidine => CMP. ATP + Cytidine <=> ADP + CMP (R00513, EC 2.7.1.48). Catalysed by uridine kinase: EFA59_04790.
CMP => Cytidine. CMP + H2O <=> Cytidine + Orthophosphate (R00511, EC 3.1.3.5). Catalysed by 5'-nucleotidase: EFA59_01085.
Cytidine => CMP. UTP + Cytidine <=> UDP + CMP (R00516). Catalysed by uridine kinase: EFA59_04790.
CMP <=> CDP. ATP + CMP <=> ADP + CDP (R00512, EC 2.7.4.25). Catalysed by CMP/dCMP kinase: EFA59_03965.
CDP => dCDP. dCDP + Thioredoxin disulfide + H2O <=> Thioredoxin + CDP (R02024, EC 1.17.4.1). Catalysed by ribonucleoside-diphosphate reductase alpha chain: nrdE; ribonucleoside-diphosphate reductase beta chain: nrdF.
dCMP => dUMP. dCMP + H2O <=> dUMP + Ammonia (R01663, EC 3.5.4.12). Catalysed by dCMP deaminase: EFA59_00170.
dCMP => Deoxycytidine. dCMP + H2O <=> Deoxycytidine + Orthophosphate (R01664, EC 3.1.3.5). Catalysed by 5'-nucleotidase: EFA59_01085.
dCMP <=> dCDP. ATP + dCMP <=> ADP + dCDP (R01665, EC 2.7.4.25). Catalysed by CMP/dCMP kinase: EFA59_03965.
Deoxycytidine => Deoxyuridine. Deoxycytidine + H2O <=> Deoxyuridine + Ammonia (R02485, EC 3.5.4.5). Catalysed by cytidine deaminase: EFA59_00330.
Cytidine => CMP. GTP + Cytidine <=> GDP + CMP (R00517, EC 2.7.1.48). Catalysed by uridine kinase: EFA59_04790.
Cytidine => CMP. dATP + Cytidine <=> dADP + CMP (R01548). Catalysed by uridine kinase: EFA59_04790.
Cytidine => Uridine. Cytidine + H2O <=> Uridine + Ammonia (R01878, EC 3.5.4.5). Catalysed by cytidine deaminase: EFA59_00330.
Cytidine => CMP. dGTP + Cytidine <=> dGDP + CMP (R02091). Catalysed by uridine kinase: EFA59_04790.
Cytidine => CMP. dCTP + Cytidine <=> dCDP + CMP (R02371). Catalysed by uridine kinase: EFA59_04790.
Cytidine => CMP. dUTP + Cytidine <=> dUDP + CMP (R02372). Catalysed by uridine kinase: EFA59_04790.
5-Methylcytosine => Thymine. 5-Methylcytosine + H2O <=> Thymine + Ammonia (R01411, EC 3.5.4.1). Catalysed by cytosine/creatinine deaminase: EFA59_02070.
2',3'-Cyclic UMP => 3'-UMP. 2',3'-Cyclic UMP + H2O <=> 3'-UMP (R03538, EC 3.1.4.16). Catalysed by 2',3'-cyclic-nucleotide 2'-phosphodiesterase / 3'-nucleotidase: EFA59_00230.
3'-UMP => Uridine. 3'-UMP + H2O <=> Uridine + Orthophosphate (R01877, EC 3.1.3.6). Catalysed by 2',3'-cyclic-nucleotide 2'-phosphodiesterase / 3'-nucleotidase: EFA59_00230.
2',3'-Cyclic CMP => 3'-CMP. 2',3'-Cyclic CMP + H2O <=> 3'-CMP (R03929, EC 3.1.4.16). Catalysed by 2',3'-cyclic-nucleotide 2'-phosphodiesterase / 3'-nucleotidase: EFA59_00230.
3'-CMP => Cytidine. 3'-CMP + H2O <=> Cytidine + Orthophosphate (R02370, EC 3.1.3.6). Catalysed by 2',3'-cyclic-nucleotide 2'-phosphodiesterase / 3'-nucleotidase: EFA59_00230.
